Biotin metabolism - Methylotenera versatilis
KEGG pathway meh00780
Organism: Methylotenera versatilis (Prokaryotes > Bacteria > Betaproteobacteria > Methylotenera)
Projected from a reference pathway through KEGG orthologs, so not all of it need apply to this organism.
Class: Metabolism > Metabolism of cofactors and vitamins

Pimeloyl-ACP biosynthesis, BioC-BioH pathway, malonyl-ACP => pimeloyl-ACP (module M00572, complete in this genome):
(1) Malonyl-[acyl-carrier protein] => Malonyl-[acp] methyl ester. S-Adenosyl-L-methionine + Malonyl-[acyl-carrier protein] <=> S-Adenosyl-L-homocysteine + Malonyl-[acp] methyl ester (R09543, EC 2.1.1.197). Catalysed by malonyl-CoA O-methyltransferase: M301_0582.
(2) Malonyl-[acp] methyl ester => 3-Ketoglutaryl-[acp] methyl ester. Malonyl-[acp] methyl ester + Malonyl-[acyl-carrier protein] <=> 3-Ketoglutaryl-[acp] methyl ester + CO2 + Acyl-carrier protein (R10115, EC 2.3.1.179, 2.3.1.41). Catalysed by 3-oxoacyl-[acyl-carrier-protein] synthase I: M301_1095, M301_2320; 3-oxoacyl-[acyl-carrier-protein] synthase II: M301_1339, M301_1782, M301_2062.
(3) 3-Ketoglutaryl-[acp] methyl ester => 3-Hydroxyglutaryl-[acp] methyl ester. 3-Ketoglutaryl-[acp] methyl ester + NADPH + H+ <=> 3-Hydroxyglutaryl-[acp] methyl ester + NADP+ (R10116, EC 1.1.1.100). Catalysed by 3-oxoacyl-[acyl-carrier protein] reductase: M301_0671, M301_1337, M301_2323.
(4) 3-Hydroxyglutaryl-[acp] methyl ester => Enoylglutaryl-[acp] methyl ester. 3-Hydroxyglutaryl-[acp] methyl ester <=> Enoylglutaryl-[acp] methyl ester + H2O (R10117, EC 4.2.1.59). Catalysed by 3-hydroxyacyl-[acyl-carrier-protein] dehydratase: M301_1323, M301_2314.
(5) Enoylglutaryl-[acp] methyl ester => Glutaryl-[acp] methyl ester. Enoylglutaryl-[acp] methyl ester + NADPH + H+ <=> Glutaryl-[acp] methyl ester + NADP+ (R10118, EC 1.3.1.10). Catalysed by enoyl-[acyl-carrier protein] reductase I: M301_1528.
(6) Glutaryl-[acp] methyl ester => 3-Ketopimeloyl-[acp] methyl ester. Glutaryl-[acp] methyl ester + Malonyl-[acyl-carrier protein] <=> 3-Ketopimeloyl-[acp] methyl ester + CO2 + Acyl-carrier protein (R10119, EC 2.3.1.179, 2.3.1.41). Catalysed by 3-oxoacyl-[acyl-carrier-protein] synthase I: M301_1095, M301_2320; 3-oxoacyl-[acyl-carrier-protein] synthase II: M301_1339, M301_1782, M301_2062.
(7) 3-Ketopimeloyl-[acp] methyl ester => 3-Hydroxypimeloyl-[acp] methyl ester. 3-Ketopimeloyl-[acp] methyl ester + NADPH + H+ <=> 3-Hydroxypimeloyl-[acp] methyl ester + NADP+ (R10120, EC 1.1.1.100). Catalysed by 3-oxoacyl-[acyl-carrier protein] reductase: M301_0671, M301_1337, M301_2323.
(8) 3-Hydroxypimeloyl-[acp] methyl ester => Enoylpimeloyl-[acp] methyl ester. 3-Hydroxypimeloyl-[acp] methyl ester <=> Enoylpimeloyl-[acp] methyl ester + H2O (R10121, EC 4.2.1.59). Catalysed by 3-hydroxyacyl-[acyl-carrier-protein] dehydratase: M301_1323, M301_2314.
(9) Enoylpimeloyl-[acp] methyl ester => Pimeloyl-[acyl-carrier protein] methyl ester. Enoylpimeloyl-[acp] methyl ester + NADPH + H+ <=> Pimeloyl-[acyl-carrier protein] methyl ester + NADP+ (R10122, EC 1.3.1.10). Catalysed by enoyl-[acyl-carrier protein] reductase I: M301_1528.
(10) Pimeloyl-[acyl-carrier protein] methyl ester => Pimeloyl-[acyl-carrier protein]. Pimeloyl-[acyl-carrier protein] methyl ester + H2O <=> Pimeloyl-[acyl-carrier protein] + Methanol (R09725, EC 3.1.1.85). Catalysed by pimeloyl-[acyl-carrier protein] methyl ester esterase: M301_0581.

Biotin biosynthesis, pimeloyl-ACP/CoA => biotin (module M00123, complete in this genome):
(1) Pimeloyl-[acyl-carrier protein] => 8-Amino-7-oxononanoate. Pimeloyl-[acyl-carrier protein] + L-Alanine <=> 8-Amino-7-oxononanoate + Acyl-carrier protein + CO2 (R10124, EC 2.3.1.47). Catalysed by 8-amino-7-oxononanoate synthase: M301_0580.
(2) New starting compound: Pimeloyl-CoA => 8-Amino-7-oxononanoate. Pimeloyl-CoA + L-Alanine <=> 8-Amino-7-oxononanoate + CoA + CO2 (R03210, EC 2.3.1.47). Catalysed by 8-amino-7-oxononanoate synthase: M301_0580.
(3) 8-Amino-7-oxononanoate => 7,8-Diaminononanoate. S-Adenosyl-L-methionine + 8-Amino-7-oxononanoate <=> S-Adenosyl-4-methylthio-2-oxobutanoate + 7,8-Diaminononanoate (R03231, EC 2.6.1.62). Catalysed by adenosylmethionine---8-amino-7-oxononanoate aminotransferase: M301_0420.
(4) 7,8-Diaminononanoate => Dethiobiotin. ATP + 7,8-Diaminononanoate + CO2 <=> ADP + Orthophosphate + Dethiobiotin (R03182, EC 6.3.3.3). Catalysed by dethiobiotin synthetase: M301_0583.
(5) Dethiobiotin => Biotin. Dethiobiotin + Sulfur donor + 2 S-Adenosyl-L-methionine + 2 e- + 2 H+ <=> Biotin + 2 L-Methionine + 2 5'-Deoxyadenosine (R01078, EC 2.8.1.6). Catalysed by biotin synthase: M301_0579.

Further reactions:
  8-Amino-7-(carboxyamino)nonanoate => Dethiobiotin. 8-Amino-7-(carboxyamino)nonanoate + ATP <=> Dethiobiotin + ADP + Orthophosphate (R12934, EC 6.3.3.3). Catalysed by dethiobiotin synthetase: M301_0583.
  Biotin => Biotinyl-5'-AMP. ATP + Biotin <=> Diphosphate + Biotinyl-5'-AMP (R01074, EC 6.3.4.15). Catalysed by BirA family transcriptional regulator, biotin operon repressor / biotin---[acetyl-CoA-carboxylase] ligase: M301_1880.
  Biotinyl-5'-AMP => Holo-[carboxylase]. Biotinyl-5'-AMP + Apo-[carboxylase] <=> AMP + Holo-[carboxylase] (R05145, EC 6.3.4.15). Catalysed by BirA family transcriptional regulator, biotin operon repressor / biotin---[acetyl-CoA-carboxylase] ligase: M301_1880.

Modules complete in this genome:
  Biotin biosynthesis, pimeloyl-ACP/CoA => biotin (M00123)
  Pimeloyl-ACP biosynthesis, BioC-BioH pathway, malonyl-ACP => pimeloyl-ACP (M00572)
